A KEGG organism pathway
Organism: Myotis lucifugus (little brown bat) (Eukaryotes > Animals > Mammals > Chiroptera)
Derived from the reference map by orthology, which does not show that the pathway is active here.

Interactions and regulation (reference wiring, genes placed by orthology)
- The complex of IGF1R + INS activates IRS1/IRS2/IRS4.
- The complex of IGF1R + INS indirectly activates KRAS group (KRAS, NRAS, MRAS, RRAS, RRAS2).
- IRS1/IRS2/IRS4 activates PIK3CD group (PIK3CD, PIK3CA, PIK3CB, PIK3R3, PIK3R1, PIK3R2, 102419324 [PIK3R1_2_3], 102441522 [PIK3R1_2_3]).
- PIK3CD group activates Phosphatidylinositol-3,4,5-trisphosphate by phosphorylation.
- Phosphatidylinositol-3,4,5-trisphosphate activates PDPK1.
- PDPK1 activates AKT3/AKT2/102443279 [AKT] by phosphorylation.
- AKT3/AKT2/102443279 [AKT] inhibits the complex of TSC2 + TSC1 by phosphorylation.
- The complex of TSC2 + TSC1 inhibits RHEB/102422024 [RHEB].
- RHEB/102422024 [RHEB] activates the complex of RPTOR + DEPTOR + MTOR + AKT1S1 + MLST8.
- The complex of RPTOR + DEPTOR + MTOR + AKT1S1 + MLST8 activates IGBP1 and RPS6KB2/RPS6KB1.
- The complex of RPTOR + DEPTOR + MTOR + AKT1S1 + MLST8 inhibits ULK2 and ATG13 by phosphorylation.
- RPS6KB2/RPS6KB1 indirectly inhibits IRS1/IRS2/IRS4.
- IGBP1 activates PPP2CB/PPP2CA.
- PPP2CB/PPP2CA inhibits ULK2 by dephosphorylation.
- ULK2 activates ATG2B/ATG2A, RB1CC1, ATG13, BECN1/102417876 [BECN]/102422056 [BECN], AMBRA1 and SMCR8 by phosphorylation.
- ULK2 activates ATG14.
- ULK2 binds ATG101.
- ATG13 activates ATG9A/ATG9B, ATG14 and VMP1.
- ATG13 binds RB1CC1 and ATG101.
- RB1CC1 activates ATG16L1/ATG16L2.
- VMP1 activates BECN1/102417876 [BECN]/102422056 [BECN].
- BECN1/102417876 [BECN]/102422056 [BECN] activates NRBF2 and PIK3C3.
- NRBF2 activates PIK3C3.
- PIK3C3 activates 1-Phosphatidyl-D-myo-inositol by phosphorylation.
- ATG14 activates NRBF2.
- ATG14 binds BECN1/102417876 [BECN]/102422056 [BECN].
- ATG2B/ATG2A binds WIPI2 group (WIPI2, WIPI1, WDR45B, WDR45, 102420919 [WDR45]).
- WIPI2 group activates ATG16L1/ATG16L2.
- AMBRA1 activates BECN1/102417876 [BECN]/102422056 [BECN] by phosphorylation.
- AMBRA1 activates TRAF6.
- TRAF6 activates ULK2 by ubiquitination.
- KRAS group indirectly activates PDPK1.
- KRAS group activates RAF1.
- RAF1 activates MAP2K1/MAP2K2 by phosphorylation.
- MAP2K1/MAP2K2 activates MAPK1/MAPK3 by phosphorylation.
- MAPK1/MAPK3 activates the complex of TSC2 + TSC1 by phosphorylation.
- PTEN inhibits Phosphatidylinositol-3,4,5-trisphosphate by dephosphorylation.
- DEPTOR inhibits MTOR.
- The complex of TBK1 + TANK activates SMCR8 by phosphorylation.
- The complex of C9orf72 + WDR41 + SMCR8 activates RAB8A/RAB39B.
- RAB8A/RAB39B binds GDP.
- RAB8A/RAB39B binds GTP.
- RAB8A/RAB39B activates SQSTM1.
- RAB1A activates C9orf72.
- C9orf72 binds ULK2, ATG13 and RB1CC1.
- HIF1A indirectly activates DDIT4 and BNIP3.
- BNIP3 inhibits RHEB/102422024 [RHEB] and the complex of BCL2 + BCL2L1.
- The complex of BCL2 + BCL2L1 inhibits BECN1/102417876 [BECN]/102422056 [BECN].
- DDIT4 activates the complex of TSC2 + TSC1.
- PRKCD activates MAPK9/MAPK8/MAPK10.
- MAPK9/MAPK8/MAPK10 inhibits the complex of BCL2 + BCL2L1 by phosphorylation.
- The complex of RRAGB/RRAGA + RRAGD/RRAGC activates the complex of RPTOR + DEPTOR + MTOR + AKT1S1 + MLST8.
- MLST8 binds MTOR.
- STK11 activates PRKAA1/PRKAA2 by phosphorylation.
- PRKAA1/PRKAA2 activates the complex of TSC2 + TSC1 by phosphorylation.
- PRKAA1/PRKAA2 inhibits RPTOR by phosphorylation.
- RPTOR binds MTOR.
- CAMKK2 activates PRKAA1/PRKAA2 by phosphorylation.
- MAP3K7 activates PRKAA1/PRKAA2 by phosphorylation.
- PRKACA/PRKACB inhibits PRKAA1/PRKAA2, ULK2, ATG13 and GABARAP group (GABARAP, GABARAPL2, MAP1LC3A, MAP1LC3B, 102430514 [GABARAP]) by phosphorylation.
- PRKACA/PRKACB activates AKT1S1 by phosphorylation.
- AKT1S1 inhibits MTOR and RPTOR.
- TP53INP2 activates VMP1 and GABARAP group.
- STX17 activates ATG14.
- SUPT20H/102428239 [SUPT20H] activates ATG9A/ATG9B.
- SH3GLB1 activates UVRAG and ATG9A/ATG9B.
- UVRAG indirectly inhibits ATG14.
- UVRAG activates RUBCN and BECN1/102417876 [BECN]/102422056 [BECN].
- RUBCN indirectly inhibits PIK3C3.
- ERN1 indirectly activates MAPK9/MAPK8/MAPK10.
- EIF2AK3 phosphorylates EIF2S1.
- EIF2AK4 phosphorylates EIF2S1.
- DAPK3/DAPK1/DAPK2 activates BECN1/102417876 [BECN]/102422056 [BECN] by phosphorylation.
- BAD inhibits the complex of BCL2 + BCL2L1.
- HMGB1 activates BECN1/102417876 [BECN]/102422056 [BECN].
- PIK3R4 activates PIK3C3.
- MTMR3/MTMR4 inhibits 1-Phosphatidyl-1D-myo-inositol 3-phosphate by dephosphorylation.
- 1-Phosphatidyl-1D-myo-inositol 3-phosphate activates WIPI2 group and ZFYVE1.
- MTMR14 inhibits 1-Phosphatidyl-1D-myo-inositol 3-phosphate by dephosphorylation.
- ATG7 activates ATG12 and GABARAP group.
- ATG12 binds ATG5.
- ATG10 activates ATG12.
- ATG16L1/ATG16L2 binds the complex of ATG5 + ATG12.
- RAB33B activates ATG16L1/ATG16L2.
- The complex of ATG12 + ATG5 + ATG16L1/ATG16L2 activates ATG3/102418429 [ATG3].
- The complex of ATG12 + ATG5 + ATG16L1/ATG16L2 indirectly activates GABARAP group.
- ATG3/102418429 [ATG3] activates GABARAP group.
- PRKCQ indirectly activates GABARAP group.
- ATG4A group (ATG4A, ATG4B, ATG4D, ATG4C) activates GABARAP group.
- CFLAR inhibits ATG3/102418429 [ATG3].
- Phosphatidylethanolamine binds GABARAP group.
- GABARAP group binds SQSTM1 group (SQSTM1, NBR1, OPTN, CALCOCO2, TAX1BP1, WDFY3).
- SQSTM1 group binds UBA52 group (UBA52, RPS27A, UBB, 102430695 [RP-L40e], 106694388 [RP-L40e], 106694782 [RP-L40e], 106694783 [RP-L40e], 106695461 [RP-L40e], 106695868 [RP-L40e], 106696261 [RP-L40e], 106698680 [RP-L40e], 111824049 [RP-L40e], 102420450 [RP-S27Ae], 111828258 [RP-S27Ae], 102441105 [UBB], 102442670 [UBB]).
- STX17 binds SNAP29.
- SNAP29 binds VAMP8.
- YKT6 binds SNAP29.
- SNAP29 binds STX7.
- GABARAP group binds EPG5, PLEKHM1, VPS11 group (VPS11, VPS16, VPS18, VPS33A, VPS39, VPS41), BIRC6 and GORASP1/GORASP2.
- EPG5 binds RAB7A/RAB7B.
- GORASP1/GORASP2 binds LAMP1/LAMP2.
- VPS11 group binds RAB7A/RAB7B.
- PLEKHM1 binds RAB7A/RAB7B.

Genes
- OPTN (102416839): optineurin isoform X1 [K19946]
- SQSTM1 (102417337): sequestosome-1 isoform X1 [K14381]
- MAP2K1 (102417411): dual specificity mitogen-activated protein kinase kinase 1 isoform X2 [K04368; EC 2.7.12.2]
- MAPK1 (102417755): mitogen-activated protein kinase 1 [K04371; EC 2.7.11.24]
- 102417876: beclin-2-like [K08334]
- PRKACA (102417960): LOW QUALITY PROTEIN: cAMP-dependent protein kinase catalytic subunit alpha [K04345; EC 2.7.11.11]
- GABARAP (102418213): gamma-aminobutyric acid receptor-associated protein [K08341]
- IRS4 (102418401): LOW QUALITY PROTEIN: insulin receptor substrate 4 [K17446]
- 102418429: LOW QUALITY PROTEIN: ubiquitin-like-conjugating enzyme ATG3 [K08343]
- BIRC6 (102418471): LOW QUALITY PROTEIN: baculoviral IAP repeat-containing protein 6 [K10586; EC 2.3.2.23]
- MAPK9 (102418507): mitogen-activated protein kinase 9 isoform X1 [K04440; EC 2.7.11.24]
- NRBF2 (102418662): nuclear receptor-binding factor 2 isoform X1 [K21246]
- DEPTOR (102419155): DEP domain-containing mTOR-interacting protein [K20402]
- 102419324: LOW QUALITY PROTEIN: phosphatidylinositol 3-kinase regulatory subunit beta-like [K02649]
- ERN1 (102419407): serine/threonine-protein kinase/endoribonuclease IRE1 isoform X1 [K08852; EC 2.7.11.1, 3.1.26.-]
- MTMR3 (102419424): myotubularin-related protein 3 isoform X1 [K18082; EC 3.1.3.48, 3.1.3.64, 3.1.3.95]
- IGBP1 (102420072): immunoglobulin-binding protein 1 isoform X3 [K17606]
- DAPK3 (102420311): death-associated protein kinase 3 [K08803; EC 2.7.11.1]
- HMGB1 (102420405): high mobility group protein B1 [K10802]
- 102420450: ubiquitin-40S ribosomal protein S27a [K02977]
- RAB33B (102420485): ras-related protein Rab-33B [K07920]
- ATG4A (102420594): cysteine protease ATG4A isoform X2 [K08342; EC 3.4.22.-]
- ATG4B (102420601): cysteine protease ATG4B isoform X7 [K08342; EC 3.4.22.-]
- 102420919: WD repeat domain phosphoinositide-interacting protein 4 [K22991]
- RB1CC1 (102420949): RB1-inducible coiled-coil protein 1 isoform X1 [K17589]
- VPS11 (102421045): vacuolar protein sorting-associated protein 11 homolog isoform X2 [K20179]
- VPS39 (102421179): vam6/Vps39-like protein isoform X4 [K20183]
- STK11 (102421316): serine/threonine-protein kinase STK11 isoform X1 [K07298; EC 2.7.11.1]
- CAMKK2 (102421841): LOW QUALITY PROTEIN: calcium/calmodulin-dependent protein kinase kinase 2 [K07359; EC 2.7.11.17]
- PIK3R4 (102421937): phosphoinositide 3-kinase regulatory subunit 4 isoform X1 [K08333; EC 2.7.11.1]
- 102422024: Ras homolog enriched in brain [K07208]
- 102422056: beclin-2-like [K08334]
- DAPK1 (102422068): death-associated protein kinase 1 [K08803; EC 2.7.11.1]
- MAPK3 (102422236): mitogen-activated protein kinase 3 [K04371; EC 2.7.11.24]
- PIK3CD (102422649): LOW QUALITY PROTEIN: phosphatidylinositol 4,5-bisphosphate 3-kinase catalytic subunit delta isoform [K00922; EC 2.7.1.153]
- TSC2 (102422720): tuberin isoform X1 [K07207]
- WDR45B (102423159): WD repeat domain phosphoinositide-interacting protein 3 isoform X1 [K22991]
- RRAS (102423374): ras-related protein R-Ras [K07829]
- RRAGB (102423406): ras-related GTP-binding protein B isoform X3 [K16185]
- GORASP1 (102423512): LOW QUALITY PROTEIN: Golgi reassembly-stacking protein 1 [K26797]
- CTSB (102423523): cathepsin B [K01363; EC 3.4.22.1]
- MAP2K2 (102423748): dual specificity mitogen-activated protein kinase kinase 2 [K04369; EC 2.7.12.2]
- MTMR14 (102423847): myotubularin-related protein 14 isoform X1 [K18086; EC 3.1.3.64, 3.1.3.95]
- ATG2B (102423913): autophagy-related protein 2 homolog B [K17906]
- TBK1 (102424113): serine/threonine-protein kinase TBK1 isoform X1 [K05410; EC 2.7.11.10]
- AKT1S1 (102424796): LOW QUALITY PROTEIN: proline-rich AKT1 substrate 1 [K16184]
- MLST8 (102424858): target of rapamycin complex subunit LST8 isoform X1 [K08266]
- RAB1A (102425494): ras-related protein Rab-1A [K07874]
- RRAGD (102425558): ras-related GTP-binding protein D isoform X1 [K16186]
- PRKCQ (102425850): protein kinase C theta type [K18052; EC 2.7.11.13]
- RAB7B (102425992): ras-related protein Rab-7b isoform X1 [K07898]
- PIK3R3 (102426106): phosphatidylinositol 3-kinase regulatory subunit gamma [K02649]
- SH3GLB1 (102426190): endophilin-B1 isoform X1 [K11248]
- RRAS2 (102426387): ras-related protein R-Ras2 isoform X2 [K07830]
- STX7 (102426559): syntaxin-7 isoform X1 [K08488]
- 102426649: cathepsin L1-like [K01365; EC 3.4.22.15]
- TANK (102426758): TRAF family member-associated NF-kappa-B activator isoform X1 [K12650]
- PIK3R1 (102427890): phosphatidylinositol 3-kinase regulatory subunit alpha isoform X2 [K02649]
- 102428239: transcription factor SPT20 homolog [K21245]
- PTEN (102428304): phosphatidylinositol 3,4,5-trisphosphate 3-phosphatase and dual-specificity protein phosphatase PTEN isoform X1 [K01110; EC 3.1.3.16, 3.1.3.48, 3.1.3.67]
- DDIT4 (102428383): DNA damage-inducible transcript 4 protein [K08270]
- MAP1LC3A (102428694): microtubule-associated proteins 1A/1B light chain 3A [K10435]
- EIF2S1 (102428709): eukaryotic translation initiation factor 2 subunit 1 [K03237]
- GABARAPL2 (102428870): gamma-aminobutyric acid receptor-associated protein-like 2 isoform X2 [K08341]
- ATG5 (102428926): autophagy protein 5 [K08339]
- ATG13 (102429007): autophagy-related protein 13 isoform X4 [K08331]
- IRS2 (102429074): LOW QUALITY PROTEIN: insulin receptor substrate 2 [K07187]
- ATG9A (102429136): autophagy-related protein 9A isoform X4 [K17907]
- PIK3R2 (102429230): phosphatidylinositol 3-kinase regulatory subunit beta [K02649]
- RPS6KB2 (102429245): ribosomal protein S6 kinase beta-2 isoform X2 [K04688; EC 2.7.11.1]
- VAMP8 (102429372): vesicle-associated membrane protein 8 [K08512]
- MAP3K7 (102429407): mitogen-activated protein kinase kinase kinase 7 isoform X1 [K04427; EC 2.7.11.25]
- LAMP1 (102429447): lysosome-associated membrane glycoprotein 1 isoform X2 [K06528]
- CTSL (102429543): cathepsin L1 [K01365; EC 3.4.22.15]
- ATG101 (102429721): autophagy-related protein 101 [K19730]
- TP53INP2 (102429800): tumor protein p53-inducible nuclear protein 2 isoform X1 [K21247]
- RAB7A (102429812): ras-related protein Rab-7a isoform X1 [K07897; EC 3.6.5.2]
- WDR41 (102429841): WD repeat-containing protein 41 isoform X1 [K23610]
- ATG14 (102429937): beclin 1-associated autophagy-related key regulator [K17889]
- RAB39B (102430338): ras-related protein Rab-39B [K07925]
- STX17 (102430340): syntaxin-17 [K08491]
- 102430514: gamma-aminobutyric acid receptor-associated protein-like 1 [K08341]
- MAPK8 (102430582): mitogen-activated protein kinase 8 isoform X1 [K04440; EC 2.7.11.24]
- IGF1R (102430595): LOW QUALITY PROTEIN: insulin-like growth factor 1 receptor [K05087; EC 2.7.10.1]
- RPTOR (102430610): regulatory-associated protein of mTOR [K07204]
- BNIP3 (102430657): BCL2/adenovirus E1B 19 kDa protein-interacting protein 3 [K15464]
- 102430695: ubiquitin-large subunit ribosomal protein L40e [K02927]
- MRAS (102430727): ras-related protein M-Ras isoform X1 [K07831]
- INS (102430737): insulin [K04526]
- NRAS (102430744): GTPase NRas [K07828]
- PPP2CB (102430803): serine/threonine-protein phosphatase 2A catalytic subunit beta isoform isoform X1 [K04382; EC 3.1.3.16]
- PDPK1 (102431196): LOW QUALITY PROTEIN: 3-phosphoinositide-dependent protein kinase 1 [K06276; EC 2.7.11.1]
- AMBRA1 (102431271): activating molecule in BECN1-regulated autophagy protein 1 isoform X4 [K17985]
- VPS33A (102431431): vacuolar protein sorting-associated protein 33A isoform X2 [K20182]
- C9orf72 (102431512): guanine nucleotide exchange C9orf72 homolog isoform X2 [K23609]
- VPS16 (102431602): LOW QUALITY PROTEIN: vacuolar protein sorting-associated protein 16 homolog [K20180]
- PRKCD (102431901): protein kinase C delta type isoform X1 [K06068; EC 2.7.11.13]
- KRAS (102431999): GTPase KRas isoform X1 [K07827]
- SNAP29 (102432137): synaptosomal-associated protein 29 isoform X1 [K08509]
- PPP2CA (102432188): serine/threonine-protein phosphatase 2A catalytic subunit alpha isoform [K04382; EC 3.1.3.16]
- MAP1LC3B (102432237): microtubule-associated proteins 1A/1B light chain 3B [K10435]
- ATG12 (102432246): ubiquitin-like protein ATG12 isoform X1 [K08336]
- VMP1 (102432319): LOW QUALITY PROTEIN: vacuole membrane protein 1 [K21248]
- WDR45 (102432341): WD repeat domain phosphoinositide-interacting protein 4 [K22991]
- UBB (102432472): polyubiquitin-B [K04551]
- BCL2 (102432611): LOW QUALITY PROTEIN: apoptosis regulator Bcl-2 [K02161]
- ATG3 (102432648): ubiquitin-like-conjugating enzyme ATG3 [K08343]
- CALCOCO2 (102433083): calcium-binding and coiled-coil domain-containing protein 2 isoform X1 [K21348]
- VPS41 (102433114): vacuolar protein sorting-associated protein 41 homolog [K20184]
- PLEKHM1 (102433119): pleckstrin homology domain-containing family M member 1 [K23282]
- UVRAG (102433214): UV radiation resistance-associated gene protein isoform X2 [K21249]
- EIF2AK3 (102433431): eukaryotic translation initiation factor 2-alpha kinase 3 isoform X1 [K08860; EC 2.7.11.1]
- PIK3CA (102433534): phosphatidylinositol 4,5-bisphosphate 3-kinase catalytic subunit alpha isoform isoform X1 [K00922; EC 2.7.1.153]
- WIPI2 (102433550): WD repeat domain phosphoinositide-interacting protein 2 isoform X2 [K17908]
- RPS6KB1 (102433676): ribosomal protein S6 kinase beta-1 isoform X1 [K04688; EC 2.7.11.1]
- GORASP2 (102433725): Golgi reassembly-stacking protein 2 isoform X3 [K26797]
- ATG4D (102433946): cysteine protease ATG4D [K08342; EC 3.4.22.-]
- RPS27A (102434245): ubiquitin-40S ribosomal protein S27a [K02977]
- DAPK2 (102434407): death-associated protein kinase 2 isoform X2 [K08803; EC 2.7.11.1]
- RAF1 (102434453): RAF proto-oncogene serine/threonine-protein kinase isoform X1 [K04366; EC 2.7.11.1]
- SUPT20H (102434462): transcription factor SPT20 homolog isoform X14 [K21245]
- MTMR4 (102434629): myotubularin-related protein 4 isoform X1 [K18082; EC 3.1.3.48, 3.1.3.64, 3.1.3.95]
- MTOR (102434974): LOW QUALITY PROTEIN: serine/threonine-protein kinase mTOR [K07203; EC 2.7.11.1]
- ZFYVE1 (102435146): zinc finger FYVE domain-containing protein 1 isoform X2 [K17603]
- NBR1 (102435236): next to BRCA1 gene 1 protein isoform X1 [K17987]
- WDFY3 (102435388): WD repeat and FYVE domain-containing protein 3 isoform X1 [K22262]
- WIPI1 (102435534): WD repeat domain phosphoinositide-interacting protein 1 isoform X6 [K17908]
- RUBCN (102435535): run domain Beclin-1-interacting and cysteine-rich domain-containing protein isoform X1 [K19330]
- UBA52 (102435561): LOW QUALITY PROTEIN: ubiquitin-60S ribosomal protein L40 [K02927]
- ATG9B (102436396): LOW QUALITY PROTEIN: autophagy-related protein 9B [K17907]
- ATG16L2 (102436581): autophagy-related protein 16-2 [K20868]
- EPG5 (102436628): LOW QUALITY PROTEIN: ectopic P granules protein 5 homolog [K23883]
- HIF1A (102436791): hypoxia-inducible factor 1-alpha isoform X1 [K08268]
- TRAF6 (102436804): TNF receptor-associated factor 6 [K03175; EC 2.3.2.27]
- ATG16L1 (102436926): autophagy-related protein 16-1 isoform X7 [K17890]
- YKT6 (102437064): synaptobrevin homolog YKT6 [K08516]
- RAB8A (102437221): ras-related protein Rab-8A [K07901]
- MAPK10 (102437455): mitogen-activated protein kinase 10 isoform X1 [K04440; EC 2.7.11.24]
- PRKACB (102437773): cAMP-dependent protein kinase catalytic subunit beta isoform X1 [K04345; EC 2.7.11.11]
- BAD (102437980): bcl2-associated agonist of cell death [K02158]
- VPS18 (102438116): vacuolar protein sorting-associated protein 18 homolog isoform X2 [K20181]
- ATG7 (102438157): ubiquitin-like modifier-activating enzyme ATG7 isoform X2 [K08337]
- ATG4C (102438510): cysteine protease ATG4C [K08342; EC 3.4.22.-]
- PRKAA1 (102438720): 5'-AMP-activated protein kinase catalytic subunit alpha-1 isoform X1 [K07198; EC 2.7.11.31]
- CFLAR (102438769): CASP8 and FADD-like apoptosis regulator isoform X1 [K04724]
- RRAGA (102438834): ras-related GTP-binding protein A [K16185]
- PIK3C3 (102439076): phosphatidylinositol 3-kinase catalytic subunit type 3 isoform X1 [K00914; EC 2.7.1.137]
- AKT3 (102439923): RAC-gamma serine/threonine-protein kinase isoform X1 [K04456; EC 2.7.11.1]
- 102440001: cathepsin L1-like isoform X1 [K01365; EC 3.4.22.15]
- PRKAA2 (102440094): 5'-AMP-activated protein kinase catalytic subunit alpha-2 [K07198; EC 2.7.11.31]
- TSC1 (102440346): hamartin [K07206]
- BECN1 (102440396): beclin-1 isoform X2 [K08334]
- ULK2 (102440434): serine/threonine-protein kinase ULK2 [K08269; EC 2.7.11.1]
- PIK3CB (102441064): phosphatidylinositol 4,5-bisphosphate 3-kinase catalytic subunit beta isoform isoform X1 [K00922; EC 2.7.1.153]
- 102441105: polyubiquitin-B-like [K04551]
- SMCR8 (102441169): guanine nucleotide exchange protein SMCR8 [K23611]
- TAX1BP1 (102441199): tax1-binding protein 1 isoform X1 [K21347]
- LAMP2 (102441461): lysosome-associated membrane glycoprotein 2 isoform X2 [K06528]
- 102441522: LOW QUALITY PROTEIN: phosphatidylinositol 3-kinase regulatory subunit beta-like [K02649]
- RHEB (102441557): GTP-binding protein Rheb [K07208]
- RRAGC (102442083): ras-related GTP-binding protein C [K16186]
- EIF2AK4 (102442153): eIF-2-alpha kinase GCN2 isoform X1 [K16196; EC 2.7.11.1]
- IRS1 (102442509): insulin receptor substrate 1 [K16172]
- ATG2A (102442626): LOW QUALITY PROTEIN: autophagy-related protein 2 homolog A [K17906]
- 102442670: polyubiquitin-B [K04551]
- ATG10 (102442809): ubiquitin-like-conjugating enzyme ATG10 isoform X1 [K17888]
- BCL2L1 (102443091): bcl-2-like protein 1 [K04570]
- AKT2 (102443221): RAC-beta serine/threonine-protein kinase [K04456; EC 2.7.11.1]
- 102443279: leukocyte immunoglobulin-like receptor subfamily A member 6 [K04456; EC 2.7.11.1]
- 106694388: ubiquitin-large subunit ribosomal protein L40e [K02927]
- 106694782: ubiquitin-large subunit ribosomal protein L40e [K02927]
- 106694783: ubiquitin-large subunit ribosomal protein L40e [K02927]
- 106695461: ubiquitin-large subunit ribosomal protein L40e [K02927]
- 106695868: ubiquitin-large subunit ribosomal protein L40e [K02927]
- 106696261: ubiquitin-large subunit ribosomal protein L40e [K02927]
- 106698680: ubiquitin-large subunit ribosomal protein L40e [K02927]
- 111824049: ubiquitin-large subunit ribosomal protein L40e [K02927]
- 111828258: LOW QUALITY PROTEIN: ubiquitin-40S ribosomal protein S27a-like [K02977]

Compounds on the reference map, across all species
GDP; GTP; Phosphatidylethanolamine; 1-Phosphatidyl-D-myo-inositol; 1-Phosphatidyl-1D-myo-inositol 3-phosphate; Phosphatidylinositol-3,4,5-trisphosphate

This pathway is Autophagy - animal - Myotis lucifugus (little brown bat).
KEGG pathway mlf04140
Class: Cellular Processes > Transport and catabolism

Autophagy (or macroautophagy) is a cellular catabolic pathway involving in protein degradation, organelle turnover, and non-selective breakdown of cytoplasmic components, which is evolutionarily conserved among eukaryotes and exquisitely regulated. This progress initiates with production of the autophagosome, a double-membrane intracellular structure of reticular origin that engulfs cytoplasmic contents and ultimately fuses with lysosomes for cargo degradation. Autophagy is regulated in response to extra- or intracellular stress and signals such as starvation, growth factor deprivation and ER stress. Constitutive level of autophagy plays an important role in cellular homeostasis and maintains quality control of essential cellular components.

Related pathways
- MAPK signaling pathway; Protein processing in endoplasmic reticulum; Lysosome; mTOR signaling pathway; AMPK signaling pathway; Insulin signaling pathway
